Organism: Rothia kristinae. Proteins placed by automatic annotation (unreviewed entries).

Sub-pathway: L-seryl-tRNA(Sec) from L-serine and tRNA(Sec)
Step 1 of 1: serine--tRNA ligase (EC 6.1.1.11). Genes: serS (AN277_0205300, A0A199NT22)
  tRNA(Ser) + L-serine + ATP = L-seryl-tRNA(Ser) + AMP + diphosphate + H(+) [RHEA:12292]
  tRNA(Sec) + L-serine + ATP = L-seryl-tRNA(Sec) + AMP + diphosphate + H(+) [RHEA:42580]

Pathway: selenocysteinyl-tRNA(Sec) biosynthesis (aminoacyl-trna biosynthesis) in Rothia kristinae.
